Pathway: Base excision repair - Solidesulfovibrio sp. DCME
KEGG pathway soli03410
Organism: Solidesulfovibrio sp. DCME (Prokaryotes > Bacteria > Thermodesulfobacteriota > Solidesulfovibrio)
Genes are placed on KEGG's reference pathway by orthology. The organism may not use every step.
Only part of this genome's gene assignments is listed here.
Class: Genetic Information Processing > Replication and repair

Base excision repair (BER) is the predominant DNA damage repair pathway for the processing of small base lesions, derived from oxidation and alkylation damages. BER is normally defined as DNA repair initiated by lesion-specific DNA glycosylases and completed by either of the two sub-pathways: short-patch BER where only one nucleotide is replaced and long-patch BER where 2-13 nucleotides are replaced. Each sub-pathway of BER relies on the formation of protein complexes that assemble at the site of the DNA lesion and facilitate repair in a coordinated fashion. This process of complex formation appears to provide an increase in specificity and efficiency to the BER pathway, thereby facilitating the maintenance of genome integrity by preventing the accumulation of highly toxic repair intermediates.

Genes:
  ACP59X_11215: exodeoxyribonuclease III [K01142; EC 3.1.11.2]
  ACP59X_06350: TIM barrel protein [K01151; EC 3.1.21.2]
  ACP59X_11335: DNA-3-methyladenine glycosylase I [K01246; EC 3.2.2.20]
  ligA (ACP59X_11800): (GenBank) NAD-dependent DNA ligase LigA [K01972; EC 6.5.1.2]
  ACP59X_14570: A\/G-specific adenine glycosylase [K03575; EC 3.2.2.31]
  recJ (ACP59X_07815): (GenBank) single-stranded-DNA-specific exonuclease RecJ [K07462; EC 3.1.-.-]
  mutM (ACP59X_15145): (GenBank) bifunctional DNA-formamidopyrimidine glycosylase\/DNA-(apurinic or apyrimidinic site) lyase [K10563; EC 3.2.2.23, 4.2.99.18]
  nth (ACP59X_11140): (GenBank) endonuclease III [K10773; EC 3.2.2.-, 4.2.99.18]
  alkA (ACP59X_05935): (GenBank) DNA-3-methyladenine glycosylase 2 [K13529; EC 3.2.2.21]
